One subsystem of AGORA2 Clostridium sporogenes PA 3679, a genome-scale metabolic model of Clostridium sporogenes PA 3679, version 2.01: 4 reactions and 1 gene.

1. GD1b synthase
   CMP-N-acetyl-beta-neuraminate(2-) + ganglioside GM1 <-> CMP + GD1b + H+  (cytosol)
   Genes: IYC_RS01425

2. GD2 synthase
   N-Acetyl-D-galactosaminyl-1,4-beta-N-acetylneuraminyl-2,3-alpha-D- galactosyl-1,4-beta-D-glucosylceramide + CMP-N-acetyl-beta-neuraminate(2-) <-> CMP + GD2 + H+  (cytosol)
   Genes: IYC_RS01425

3. GQ1 synthase
   CMP-N-acetyl-beta-neuraminate(2-) + GT1a <-> CMP + GQ1 + H+  (cytosol)
   Genes: IYC_RS01425

4. GT1b synthase
   CMP-N-acetyl-beta-neuraminate(2-) + N-acetylneuraminosyl-D-galactosyl-N-acetyl-D-galactosaminyl-(N-acetylneuraminosyl)-D-galactosyl-D-glucosylceramide dianion <-> CMP + GT1b + H+  (cytosol)
   Genes: IYC_RS01425

Subsystem: O-glycan degradation